A KEGG organism pathway
Organism: Sulfurisphaera tokodaii (Prokaryotes > Archaea > Thermoproteota > Sulfurisphaera)
Genes are placed on KEGG's reference pathway by orthology. The organism may not use every step.

Genes:
  pan (STK_03300): proteasome-activating nucleotidase [K03420]
  psmA (STK_04460): proteasome alpha subunit [K03432; EC 3.4.25.1]
  psmB (STK_03240): proteasome beta subunit [K03433; EC 3.4.25.1]
  psmB (STK_04770): proteasome beta subunit [K03433; EC 3.4.25.1]

This pathway is Proteasome - Sulfurisphaera tokodaii.
KEGG pathway sto03050
Class: Genetic Information Processing > Folding, sorting and degradation

The proteasome is a protein-destroying apparatus involved in many essential cellular functions, such as regulation of cell cycle, cell differentiation, signal transduction pathways, antigen processing for appropriate immune responses, stress signaling, inflammatory responses, and apoptosis. It is capable of degrading a variety of cellular proteins in a rapid and timely fashion and most substrate proteins are modified by ubiquitin before their degradation by the proteasome. The proteasome is a large protein complex consisting of a proteolytic core called the 20S particle and ancillary factors that regulate its activity in various ways. The most common form is the 26S proteasome containing one 20S core particle and two 19S regulatory particles that enable the proteasome to degrade ubiquitinated proteins by an ATP-dependent mechanism. Another form is the immunoproteasome containing two 11S regulatory particles, PA28 alpha and PA28 beta, which are induced by interferon gamma under the conditions of intensified immune response. Other regulatory particles include PA28 gamma and PA200. Although PA28 gamma also belongs to a family of activators of the 20S proteasome, it is localized within the nucleus and forms a homoheptamer. PA28 gamma has been implicated in the regulation of cell cycle progression and apoptosis. PA200 has been identified as a large nuclear protein that stimulates proteasomal hydrolysis of peptides.
